Organism: Elaeis guineensis
Source: MapMan bin assignment (PLAZA 5.0)

Component (1):
p5.00_sc00108_p0007

MapMan bin: Carbohydrate metabolism > starch metabolism > biosynthesis > ISA1-ISA2 isoamylase-type starch debranching complex
Identifier: 3.2.2.6
Parent bin: Carbohydrate metabolism > starch metabolism > biosynthesis
Child terms with annotated genes: Carbohydrate metabolism > starch metabolism > biosynthesis > ISA1-ISA2 isoamylase-type starch debranching complex > component ISA2 (1)
